# Quorum sensing - Brasilonema sennae
KEGG pathway bsen02024
Organism: Brasilonema sennae (Prokaryotes > Bacteria > Cyanobacteriota > Brasilonema)
The steps and any description are KEGG's general ones. This genome's genes are matched to them by orthology.
Only part of this genome's gene assignments is listed here.
Class: Cellular Processes > Cellular community - prokaryotes

Quorum sensing (QS) is a regulatory system that allows bacteria to share information about cell density and adjust gene expression accordingly. All QS bacteria produce and release chemical signal molecules called autoinducers (AIs) that increase in concentration as a function of cell density. The most commonly studied AIs belong to one of the following three categories: acylated homoserine lactones, also referred to as AI-1, used by Gram-negative bacteria; peptide signals, used by Gram-positive bacteria; and AI-2, used by both Gram-negative and Gram-positive bacteria. QS can be divided into at least 4 steps: production of AIs by the bacterial cell; release of AIs, either actively or passively, into the surrounding environment; recognition of AIs by specific receptors; and leading to changes in gene regulation once they exceed a threshold concentration. The processes controlled by QS include virulence, competence, conjugation, antibiotic production, motility, sporulation, and biofilm formation.

## Genes
- livG (DP114_27955): branched-chain amino acid transport system ATP-binding protein [K01995]
- DP114_27960: ABC transporter ATP-binding protein [K01996]
- DP114_29305: ABC transporter substrate-binding protein [K02035]
- DP114_14865: preprotein translocase subunit SecY [K03076]
- ribD (DP114_08355): diaminohydroxyphosphoribosylaminopyrimidine deaminase / 5-amino-6-(5-phosphoribosylamino)uracil reductase [K11752; EC 3.5.4.26, 1.1.1.193]
